Organism: Streptomonospora salina. Proteins placed by automatic annotation (unreviewed entries).

Other members. Genes: pafA (HNR25_000160, A0A841E549)

Pathway: protein pupylation (protein modification) in Streptomonospora salina.
